Cellular respiration > oxidative phosphorylation > ATP synthase complex > peripheral MF1 subcomplex > subunit delta_
Prasinoderma coloniale, MapMan bin assignment (PLAZA 5.0)

Identifier: 2.4.6.2.5
Parent bin: Cellular respiration > oxidative phosphorylation > ATP synthase complex > peripheral MF1 subcomplex

Genes assigned to this bin (1):
- PRCOL_00005051
